Myo-inositol biosynthesis in Pachysolen tannophilus NRRL Y-2460

Class: Polyol metabolism. Proteins placed by automatic annotation (unreviewed entries).

Sub-pathway: myo-inositol from D-glucose 6-phosphate
Step 1 of 2: inositol-3-phosphate synthase (EC 5.5.1.4). Genes: PACTADRAFT_2803 (A0A1E4TXM2)
  D-glucose 6-phosphate = 1D-myo-inositol 3-phosphate [RHEA:10716]
